L-arginine biosynthesis in Desulfovibrio psychrotolerans

Class: Amino-acid biosynthesis. Proteins placed by automatic annotation (unreviewed entries).

Sub-pathway: N(2)-acetyl-L-ornithine from L-glutamate
Step 1 of 4: amino-acid N-acetyltransferase (EC 2.3.1.1); glutamate N-acetyltransferase (EC 2.3.1.35). Genes: argJ (DSM19430T_15890, A0A7J0BUQ5)
  L-glutamate + acetyl-CoA = N-acetyl-L-glutamate + CoA + H(+) [RHEA:24292]
  N(2)-acetyl-L-ornithine + L-glutamate = N-acetyl-L-glutamate + L-ornithine [RHEA:15349]
Step 2 of 4: acetylglutamate kinase (EC 2.7.2.8). Genes: argB (DSM19430T_02280, A0A7J0BRB4)
  N-acetyl-L-glutamate + ATP = N-acetyl-L-glutamyl 5-phosphate + ADP [RHEA:14629]
Step 3 of 4: N-acetyl-gamma-glutamyl-phosphate reductase (EC 1.2.1.38). Genes: argC (DSM19430T_15470, A0A7J0BT10)
  N-acetyl-L-glutamate 5-semialdehyde + phosphate + NADP(+) = N-acetyl-L-glutamyl 5-phosphate + NADPH + H(+) [RHEA:21588]
Step 4 of 4: acetylornithine transaminase (EC 2.6.1.11). Genes: argD (DSM19430T_23230, A0A7J0BV99)
  N(2)-acetyl-L-ornithine + 2-oxoglutarate = N-acetyl-L-glutamate 5-semialdehyde + L-glutamate [RHEA:18049]

Sub-pathway: carbamoyl phosphate from bicarbonate
Step 1 of 1: carbamoyl-phosphate synthase (glutamine-hydrolyzing) (EC 6.3.5.5). Genes: carA (DSM19430T_32930, A0A7J0BY36)
  hydrogencarbonate + L-glutamine + 2 ATP + H2O = carbamoyl phosphate + L-glutamate + 2 ADP + phosphate + 2 H(+) [RHEA:18633]
  L-glutamine + H2O = L-glutamate + NH4(+) [RHEA:15889]
Step 1 of 1: carbamoyl-phosphate synthase (glutamine-hydrolyzing) (EC 6.3.5.5); carbamoyl-phosphate synthase (ammonia) (EC 6.3.4.16). Genes: carB (DSM19430T_28970, A0A7J0BWZ5)
  hydrogencarbonate + L-glutamine + 2 ATP + H2O = carbamoyl phosphate + L-glutamate + 2 ADP + phosphate + 2 H(+) [RHEA:18633]
  hydrogencarbonate + NH4(+) + 2 ATP = carbamoyl phosphate + 2 ADP + phosphate + 2 H(+) [RHEA:18029]

Sub-pathway: L-arginine from L-ornithine and carbamoyl phosphate
Step 2 of 3: argininosuccinate synthase (EC 6.3.4.5). Genes: argG (DSM19430T_05860, A0A7J0BRU3)
  L-citrulline + L-aspartate + ATP = 2-(N(omega)-L-arginino)succinate + AMP + diphosphate + H(+) [RHEA:10932]
Step 3 of 3: argininosuccinate lyase (EC 4.3.2.1). Genes: argH (DSM19430T_05850, A0A7J0BRP4)
  2-(N(omega)-L-arginino)succinate = fumarate + L-arginine [RHEA:24020]
